Tyrosine Biosynthesis (PW299519)

Organism: Fusobacterium periodonticum 1_1_41FAA
Category: Metabolic
Propagated by homology from PW000806

Description:
Tyrosine is one of the amino acid used in protein synthesis. The tyrosine biosynthesis pathways is connected with the chorismate biosynthesis pathway. Chorismate biosynthesis produce the chorismate, which can further be converted to prephenate by T-protein. Combined with cofactor, NAD, prephenate has been further converted to 4-Hydroxyphenylpyruvic acid by T-protein with generated NADH and carbon dioxide. Tyrosine aminotransferase catalyzes 4-Hydroxyphenylpyruvic acid to tyrosine, and also converts glutamic acid to oxoglutaric acid. Tyrosine will be further catalyzed into various molecules such as 2-iminoacetate, p-Cresol, 5'Deoxyadenosine and L-Methionine; or it will be exported from cell via the lysine exporter.

Reactions among these elements:
1. Chorismate => Prephenate; enzyme: chorismate mutase

Proteins:
chorismate mutase; Aminotransferase

Genes in the diagram:
HMPREF0400_02227

Compounds and other labels in the diagram:
2-iminoacetate; 4-Hydroxyphenylpyruvic acid; 5'-Deoxyadenosine; Carbon dioxide; Chorismate; Hydrogen Ion; L-Glutamic acid; L-Methionine; L-Tyrosine; NAD; NADH; NADP; NADPH; O-Phosphotyrosine; Oxoglutaric acid; p-Cresol; Phosphate; Prephenate; Protein; S-Adenosylmethionine; Thiazole; Water